L-homocysteine biosynthesis in Hyphomicrobium facile

Class: Amino-acid biosynthesis. Proteins placed by automatic annotation (unreviewed entries).

Sub-pathway: L-homocysteine from S-adenosyl-L-homocysteine
Step 1 of 1: adenosylhomocysteinase (EC 3.13.2.1). Genes: ahcY (SAMN04488557_0403, A0A1I7MV39)
  S-adenosyl-L-homocysteine + H2O = L-homocysteine + adenosine [RHEA:21708]
